# Cell wall organisation > cellulose > cellulose synthase complex (CSC) > microtubule-dependent CSC insertion > regulatory protein (CSI)

Organism: Erigeron canadensis
Source: MapMan bin assignment (PLAZA 5.0)

Genes assigned to this bin (2):
- ECA232G3402
- ECA238G1388

Identifier: 21.1.1.4.2
Parent bin: Cell wall organisation > cellulose > cellulose synthase complex (CSC) > microtubule-dependent CSC insertion
